FMN biosynthesis in Amycolatopsis tolypomycina

Class: Cofactor biosynthesis. Proteins placed by automatic annotation (unreviewed entries).

Sub-pathway: FMN from riboflavin (ATP route)
Step 1 of 1: riboflavin kinase (EC 2.7.1.26); FAD synthase (EC 2.7.7.2). Genes: SAMN04489727_7067 (A0A1H4Z464)
  riboflavin + ATP = FMN + ADP + H(+) [RHEA:14357]
  FMN + ATP + H(+) = FAD + diphosphate [RHEA:17237]
